Amplification of signal from the kinetochores

Organism: Danio rerio
Source: Reactome R-DRE-141424

Inferred computationally, by protein orthology, from the curated human pathway; names of forms and residue numbers follow that pathway's proteins.

References, PMID: 14593737

Parent pathway: Mitotic Spindle Checkpoint
Sub-pathways:
- Amplification of signal from unattached kinetochores via a MAD2 inhibitory signal

Participating genes (sub-pathways included) (75): E7F2X0, E7FCV0, U3JAH9, ahctf1, aurkb, b9d2, bub1, bub1ba, cdc20, cdca8, cenpe, cenpf, cenph, cenpi, cenpl, cenpm, cenpn, cenpo, cenpp, cenps, clasp2, dsn1, dync1i2a, dync1li1, dync1li2, dynll2b, ercc6l, kif18a, kif2c, mad1l1, mad2l1, mapre1a, mis12, ndc80, nde1, ndel1b, nsl1, nudc, nuf2, nup107, nup133, nup160, nup37, nup43, nup85, nup98, pafah1b1a, plk1, pmf1, ppp1cc, ppp2caa, ppp2cb, ppp2r1ba, ppp2r1bb, ppp2r5b, ppp2r5cb, ppp2r5d, ppp2r5eb, rangap1a, rcc2, rps27.2, sec13, seh1l, sgo1, sgo2, si:ch211-161h7.4, ska1, ska2, spc24, spc25, spdl1, taok1b, xpo1b, zw10, zwilch